Solute transport > primary active transport > V-type ATPase complex > membrane V0 subcomplex
Brassica napus, MapMan bin assignment (PLAZA 5.0)

Identifier: 24.1.1.1
Parent bin: Solute transport > primary active transport > V-type ATPase complex
Child terms with annotated genes: Solute transport > primary active transport > V-type ATPase complex > membrane V0 subcomplex > subunit a (16); Solute transport > primary active transport > V-type ATPase complex > membrane V0 subcomplex > subunit c (31); Solute transport > primary active transport > V-type ATPase complex > membrane V0 subcomplex > subunit d (7); Solute transport > primary active transport > V-type ATPase complex > membrane V0 subcomplex > subunit e (9)

Solute transport > primary active transport > V-type ATPase complex > membrane V0 subcomplex > subunit a (16):
C03p77570, C01p00300, A04p21630, C04p50610, A08p23860, C05p50880, C04p22780, A03p26340, C03p31570, A07p19080, A01p00200, A04p16130, A09p58270, C08p41560, C04p57740, C02p19180

Solute transport > primary active transport > V-type ATPase complex > membrane V0 subcomplex > subunit c (31):
- A01p03780
- A01p05870
- A03p45870
- A03p61380
- A03p61470
- A03p63110
- A06p16120
- A06p48830
- A07p16140
- A08p16610
- A08p18150
- A08p23620
- A08p23930
- A08p29610
- C01p00190
- C01p04060
- C01p06490
- C01p12610
- C03p52600
- C03p57240
- C03p77420
- C03p85500
- C03p87310
- C04p29520
- C05p18460
- C07p23490
- C07p47220
- C07p59250
- C07p60740
- C07p63490
- C08p19800

Solute transport > primary active transport > V-type ATPase complex > membrane V0 subcomplex > subunit d (7):
- A02p36010
- A09p03760
- C02p54850
- C09p03950
- A06p40400
- C06p11040
- C07p37650

Solute transport > primary active transport > V-type ATPase complex > membrane V0 subcomplex > subunit e (9):
A01p17980, A02p09760, A03p14150, A03p56890, A08p20740, C01p22800, C02p16290, C07p55180, C08p09920
